Organism: Arabidopsis lyrata
Source: PlantRegMap
Method: promoter scan with the factor's binding motif, no further support

Genes with the motif in their promoter (388):
311431, 313613, 313871, 313975, 315176, 315311, 316857, 316941, 317170, 318717, 319057, 319240, 319835, 322539, 323654, 324194, 324535, 325456, 325545, 325700, 328581, 329616, 332601, 332761, 333369,
334590, 336658, 336838, 338425, 338615, 338633, 340002, 340237, 340580, 341755, 342455, 343060, 344443, 345475, 346804, 347926, 349525, 349537, 349641, 351421, 351933, 352549, 352954, 354286, 354611,
355933, 355983, 356181, 356600, 356803, 357096, 359069, 359072, 359584, 470051, 470218, 470378, 470379, 471009, 471264, 472497, 473746, 473756, 473802, 474050, 474533, 474545, 474546, 474670, 474781,
474818, 475134, 475589, 475633, 475777, 475861, 475932, 475938, 477239, 477271, 477663, 477798, 477930, 478277, 478303, 479286, 479582, 479780, 479878, 480104, 480360, 480902, 480914, 480978, 481573,
481861, 481870, 482300, 482744, 483184, 484185, 484242, 484402, 484657, 484682, 485301, 485973, 486057, 486125, 486635, 486815, 486932, 486968, 487083, 487181, 487708, 488581, 488656, 488766, 488771,
488863, 488963, 489072, 489297, 489298, 489392, 489617, 489619, 489822, 489999, 490170, 490227, 490395, 490612, 490973, 490979, 491014, 491251, 491814, 492072, 493327, 493344, 493835, 493857, 493879,
494037, 494089, 494127, 494231, 494386, 494514, 494924, 494964, 495032, 495136, 495613, 495709, 496387, 496840, 887358, 887492, 887614, 887626, 887770, 887877, 890188, 890189, 890262, 890387, 891028,
891038, 891063, 891137, 891181, 891304, 891366, 891369, 894468, 894583, 894641, 894827, 894887, 895170, 895629, 896093, 896265, 896773, 896828, 896922, 896947, 897878, 899193, 899731, 899782, 899926,
899968, 900113, 900138, 900263, 900336, 900355, 900583, 900654, 900997, 901259, 901492, 903841, 903959, 905333, 906094, 906456, 906915, 907077, 907912, 908145, 908220, 908362, 909029, 909718, 912127,
912808, 913231, 913903, 914165, 914248, 914535, 914646, 914689, 914717, 914816, 914860, 914863, 916271, 916304, 916359, 916460, 916815, 917419, 917562, 918675, 919366, 919431, 919605, 920383, 921260,
921434, 921435, 921517, 922460, 922461, 922568, 923031, 923450, 923979, 924067, 924291, 924414, 924516, 925067, 925515, 925518, 925524, 925607, 925924, 927010, 927256, 927404, 928417, 928535, 928792,
928793, 929377, 929903, 930217, 930328, 930329, 930410, 930445, 930638, 930642, 930908, 931187, 931471, 931619, 931668, 931715, 931984, 932446, 932598, 932726, 932840, 933050, 933062, 933611, 933612,
933638, 933692, 933860, 934672, 934730, 935463, 935464, 935843, 936294, 936456, 936777, 937285, 937952, 937965, 938157, 938557, 938605, 938645, 938971, 939010, 939040, 939278, 939282, 939352, 939360,
939481, 939518, 940041, 940327, 941059, 941170, 941351, 941410, 941522, 941587, 941606, 942051, 942114, 942218, 942372, 942413, 942596, 942641, 942676, 942790, 942959, 943307, 943560, 943624, 944024,
944216, 944450, 944661, 945828, 945838, 946011, 946012, 946550, 946710, 946890, 946898, 947009, 947079, 947361, 947362, 947385, 947846, 947885, 947904, 947943, 948084, 948398, 948744, 949410, 949500,
950037, 950090, 950384, 951196, 951224, 951414, 951496, 951745, 951746, 952267, 952291, 952365, 952551

Regulon: 897304 targets
